L-phenylalanine biosynthesis II

Organism: Zea mays NC358
Source: MaizeGDB_E2P2_NC358 E2P2 pathway table (computationally predicted pathway/genome database)

Identifier: PWY-3462
Pathway class: L-phenylalanine Biosynthesis
Evidence in the reference record: computational

Summary (from the reference record of this pathway):
The three aromatic amino acids, tryptophan, tyrosine, and phenylalanine, derived from the common precursor chorismate, are not only constituents of proteins but also precursors of many secondary metabolites found in plants. There are two possible routes to synthesize phenylalanine from the intermediate prephenate: via arogenate by the activity of prephenate aminotransferase or via phenylpyruvate by the activity of prephenate dehydratase. The phenylpyruvate route has been confirmed in many microorganisms including E.coli and yeast. However, compiling evidence suggests that many plants employ the arogenate route. There is so far no evidence for the phenylpyruvate route in plants. Prephenate dehydratase has never been detected in any plants. Yet, the two alternative routes have been reported co-exist in many microorganisms. Arogenate is the branch-point and the immediate precursor for the synthesis of both tyrosine and phenylalanine. Arogenate dehydratase is the key enzyme channeling arogenate towards phenylalanine synthesis. Its activity is strongly feedback inhibited by phenylalanine.

Steps:
1. chorismate => prephenate (EC 5.4.99.5; CHORISMATEMUT-RXN)
   enzyme: chorismate mutase, encoded by Zm00037ab153120, Zm00037ab180740, Zm00037ab236790, Zm00037ab315340, Zm00037ab374230
2. prephenate + L-glutamate <=> L-arogenate + 2-oxoglutarate (EC 2.6.1.79; PREPHENATE-TRANSAMINE-RXN)
   no enzyme is linked to this step in the database
3. H+ + L-arogenate => CO2 + H2O + L-phenylalanine (EC 4.2.1.91; CARBOXYCYCLOHEXADIENYL-DEHYDRATASE-RXN)
   enzyme: arogenate dehydratase, encoded by Zm00037ab084570, Zm00037ab096250, Zm00037ab222270, Zm00037ab326980, Zm00037ab327250, Zm00037ab394320, Zm00037ab400670, Zm00037ab408250, Zm00037ab426570

Genes (14): Zm00037ab153120, Zm00037ab180740, Zm00037ab236790, Zm00037ab315340, Zm00037ab374230, Zm00037ab084570, Zm00037ab096250, Zm00037ab222270, Zm00037ab326980, Zm00037ab327250, Zm00037ab394320, Zm00037ab400670, Zm00037ab408250, Zm00037ab426570
